phaeogem Pylaiella littoralis: NAD salvage pathway I (PNC VI cycle)
Organism: Pylaiella littoralis
4 reactions and 5 genes.

- nicotinate + 5-phospho-α-D-ribose 1-diphosphate + ATP + H2O -> β-nicotinate D-ribonucleotide + diphosphate + ADP + phosphate in the cytosol. Nicotinate D-ribonucleotide:pyrophosphate phosphoribosyltransferase, encoded by P_littoralis_Contig263_1_3.
- β-nicotinate D-ribonucleotide + ATP + H+ -> nicotinate adenine dinucleotide + diphosphate in the cytosol. ATP:nicotinamide-nucleotide adenylyltransferase, encoded by (P_littoralis_Contig235_48_1) or (P_littoralis_Contig548_13_1).
- ATP + nicotinate adenine dinucleotide + L-glutamine + H2O -> H+ + L-glutamate + AMP + diphosphate + NAD+ in the cytosol. Deamido-NAD+:L-glutamine amido-ligase (AMP-forming), encoded by (P_littoralis_Contig603_12_1) or (P_littoralis_Contig1577_2_1).
- ammonium + ATP + nicotinate adenine dinucleotide -> H+ + AMP + diphosphate + NAD+ in the cytosol. NAD+ synthase, encoded by P_littoralis_Contig603_12_1.

Genes: P_littoralis_Contig603_12_1, P_littoralis_Contig1577_2_1, P_littoralis_Contig235_48_1, P_littoralis_Contig548_13_1, P_littoralis_Contig263_1_3